AGORA2 Herbaspirillum huttiense subsp putei IAM 15032: Beta-alanine metabolism
Organism: Herbaspirillum huttiense subsp putei IAM 15032
5 reactions and 12 genes.
Reactions are grouped by the subsystem they have in other AGORA2 strains.

reaction | equation | compartment | EC | gene rule | PMID
ABUTD: Aminobutyraldehyde Dehydrogenase | 4-Aminobutanal + H2O + NAD+ => 4-Aminobutanoate + 2 H+ + NADH | cytoplasm | 1.2.1.-, 1.2.1.19, 1.2.1.3 | Herbaspirillum_huttiense_subsp_putei_IAM_15032__.RAST.CDS.4708 or Herbaspirillum_huttiense_subsp_putei_IAM_15032__.RAST.CDS.3259 or Herbaspirillum_huttiense_subsp_putei_IAM_15032__.RAST.CDS.5335 or Herbaspirillum_huttiense_subsp_putei_IAM_15032__.RAST.CDS.634 or Herbaspirillum_huttiense_subsp_putei_IAM_15032__.RAST.CDS.3631 or Herbaspirillum_huttiense_subsp_putei_IAM_15032__.RAST.CDS.1890 or Herbaspirillum_huttiense_subsp_putei_IAM_15032__.RAST.CDS.1412 or Herbaspirillum_huttiense_subsp_putei_IAM_15032__.RAST.CDS.2922 or Herbaspirillum_huttiense_subsp_putei_IAM_15032__.RAST.CDS.1145 or Herbaspirillum_huttiense_subsp_putei_IAM_15032__.RAST.CDS.5339 | -
ABUTR: 4-Aminobutyraldehyde:nad[c]+ oxidoreductase | 4-Aminobutanal + H2O + NADP+ <=> 4-Aminobutanoate + 2 H+ + NADPH | cytoplasm | 1.2.1.3 | Herbaspirillum_huttiense_subsp_putei_IAM_15032__.RAST.CDS.1145 or Herbaspirillum_huttiense_subsp_putei_IAM_15032__.RAST.CDS.5339 or Herbaspirillum_huttiense_subsp_putei_IAM_15032__.RAST.CDS.1890 or Herbaspirillum_huttiense_subsp_putei_IAM_15032__.RAST.CDS.1412 or Herbaspirillum_huttiense_subsp_putei_IAM_15032__.RAST.CDS.2922 or Herbaspirillum_huttiense_subsp_putei_IAM_15032__.RAST.CDS.5335 or Herbaspirillum_huttiense_subsp_putei_IAM_15032__.RAST.CDS.3631 or Herbaspirillum_huttiense_subsp_putei_IAM_15032__.RAST.CDS.634 or Herbaspirillum_huttiense_subsp_putei_IAM_15032__.RAST.CDS.4708 or Herbaspirillum_huttiense_subsp_putei_IAM_15032__.RAST.CDS.3259 | -
ASP1DC: Aspartate 1-Decarboxylase | L-aspartate + H+ => beta-alanine + CO2 | cytoplasm | 4.1.1.11, 4.1.1.15 | Herbaspirillum_huttiense_subsp_putei_IAM_15032__.RAST.CDS.2759 | -
APATr: B-alanine-pyruvate aminotransferase | beta-alanine + Pyruvate <=> L-alanine + 3-oxopropanoate | cytoplasm | 2.6.1.18 | Herbaspirillum_huttiense_subsp_putei_IAM_15032__.RAST.CDS.5379 | -
BAMPPALDOX: Beta-Aminopropion Aldehyde:NAD+ Oxidoreductase | beta-Aminopropion aldehyde + H2O + NAD+ => beta-alanine + 2 H+ + NADH | cytoplasm | - | Herbaspirillum_huttiense_subsp_putei_IAM_15032__.RAST.CDS.1412 or Herbaspirillum_huttiense_subsp_putei_IAM_15032__.RAST.CDS.2922 or Herbaspirillum_huttiense_subsp_putei_IAM_15032__.RAST.CDS.1890 or Herbaspirillum_huttiense_subsp_putei_IAM_15032__.RAST.CDS.5339 or Herbaspirillum_huttiense_subsp_putei_IAM_15032__.RAST.CDS.1145 or Herbaspirillum_huttiense_subsp_putei_IAM_15032__.RAST.CDS.3259 or Herbaspirillum_huttiense_subsp_putei_IAM_15032__.RAST.CDS.4708 or Herbaspirillum_huttiense_subsp_putei_IAM_15032__.RAST.CDS.3631 or Herbaspirillum_huttiense_subsp_putei_IAM_15032__.RAST.CDS.634 or Herbaspirillum_huttiense_subsp_putei_IAM_15032__.RAST.CDS.5335 | -

Genes: Herbaspirillum_huttiense_subsp_putei_IAM_15032__.RAST.CDS.4708, Herbaspirillum_huttiense_subsp_putei_IAM_15032__.RAST.CDS.3259, Herbaspirillum_huttiense_subsp_putei_IAM_15032__.RAST.CDS.5335, Herbaspirillum_huttiense_subsp_putei_IAM_15032__.RAST.CDS.634, Herbaspirillum_huttiense_subsp_putei_IAM_15032__.RAST.CDS.3631, Herbaspirillum_huttiense_subsp_putei_IAM_15032__.RAST.CDS.1890, Herbaspirillum_huttiense_subsp_putei_IAM_15032__.RAST.CDS.1412, Herbaspirillum_huttiense_subsp_putei_IAM_15032__.RAST.CDS.2922, Herbaspirillum_huttiense_subsp_putei_IAM_15032__.RAST.CDS.1145, Herbaspirillum_huttiense_subsp_putei_IAM_15032__.RAST.CDS.5339, Herbaspirillum_huttiense_subsp_putei_IAM_15032__.RAST.CDS.5379, Herbaspirillum_huttiense_subsp_putei_IAM_15032__.RAST.CDS.2759